EMBL GEMs Algoriphagus halophilus DSM 15292: Valine, leucine and isoleucine degradation
Organism: Algoriphagus halophilus DSM 15292
4 reactions and 2 genes.
The model file names no subsystems; reactions are grouped by the subsystem or pathway that their identifiers have in BiGG, VMH, KEGG or MetaCyc, so a group may be only a fragment of its pathway.

reaction | equation | compartment | EC | gene rule | PMID
ECOAH12: 3-hydroxyacyl-CoA dehydratase (3-hydroxyisobutyryl-CoA) (mitochondria) | H2O + 2-Methylprop-2-enoyl-CoA → (S)-3-Hydroxyisobutyryl-CoA | cytosol | 4.2.1.17 | - | -
ECOAH9ir: 2 Methylprop 2 enoyl CoA  2 Methylbut 2 enoyl CoA | H2O + Trans-2-Methylbut-2-enoyl-CoA ⇌ (S)-3-Hydroxy-2-methylbutyryl-CoA | cytosol | 4.2.1.17 | - | -
HACD9: 3 hydroxyacyl CoA dehydrogenase  2 Methylacetoacetyl CoA | NAD+ + (S)-3-Hydroxy-2-methylbutyryl-CoA ⇌ H+ + NADH + 2-Methyl-3-acetoacetyl-CoA | cytosol | 1.1.1.35 | WP_074225907.1 | -
MACCOAT: 2-Methylacetyl-CoA thiolase | CoA + 2-Methyl-3-acetoacetyl-CoA → Acetyl-CoA + Propanoyl-CoA | cytosol | 2.3.1.9 | WP_074225908.1 | -